Organism: Streptomyces colonosanans. Proteins placed by automatic annotation (unreviewed entries).

Other members. Genes: BIV24_03800 (A0A1S2Q346)

Pathway: acetoin degradation (ketone degradation) in Streptomyces colonosanans.
